UMP biosynthesis via de novo pathway in Sphingomonas gilva

Class: Pyrimidine metabolism. Proteins placed by automatic annotation (unreviewed entries).

Sub-pathway: (S)-dihydroorotate from bicarbonate
Step 1 of 3: carbamoyl-phosphate synthase (glutamine-hydrolyzing) (EC 6.3.5.5); glutaminase (EC 3.5.1.2). Genes: carA (D1610_12200, A0A396RSH9)
  hydrogencarbonate + L-glutamine + 2 ATP + H2O = carbamoyl phosphate + L-glutamate + 2 ADP + phosphate + 2 H(+) [RHEA:18633]
  L-glutamine + H2O = L-glutamate + NH4(+) [RHEA:15889]
Step 1 of 3: carbamoyl-phosphate synthase (glutamine-hydrolyzing) (EC 6.3.5.5); carbamoyl-phosphate synthase (ammonia) (EC 6.3.4.16). Genes: carB (D1610_12205, A0A396RLQ1)
  hydrogencarbonate + L-glutamine + 2 ATP + H2O = carbamoyl phosphate + L-glutamate + 2 ADP + phosphate + 2 H(+) [RHEA:18633]
  hydrogencarbonate + NH4(+) + 2 ATP = carbamoyl phosphate + 2 ADP + phosphate + 2 H(+) [RHEA:18029]
Step 2 of 3: aspartate carbamoyltransferase (EC 2.1.3.2). Genes: pyrB (D1610_12980, A0A396RP78)
  carbamoyl phosphate + L-aspartate = N-carbamoyl-L-aspartate + phosphate + H(+) [RHEA:20013]
Step 3 of 3: dihydroorotase (EC 3.5.2.3). Genes: pyrC (D1610_14055, A0A396RMF6)
  (S)-dihydroorotate + H2O = N-carbamoyl-L-aspartate + H(+) [RHEA:24296]

Sub-pathway: orotate from (S)-dihydroorotate (quinone route)
Step 1 of 1: dihydroorotate dehydrogenase (quinone) (EC 1.3.5.2). Genes: D1610_07300 (A0A396RX29)
  (S)-dihydroorotate + a quinone = orotate + a quinol [RHEA:30187]

Sub-pathway: UMP from orotate
Step 1 of 2: orotate phosphoribosyltransferase (EC 2.4.2.10). Genes: pyrE (D1610_08240, A0A396RPW6)
  orotidine 5'-phosphate + diphosphate = orotate + 5-phospho-alpha-D-ribose 1-diphosphate [RHEA:10380]
Step 2 of 2: orotidine-5'-phosphate decarboxylase (EC 4.1.1.23). Genes: pyrF (D1610_12630, A0A396RL03)
  orotidine 5'-phosphate + H(+) = UMP + CO2 [RHEA:11596]
